Organism: Brevundimonas basaltis. Proteins placed by automatic annotation (unreviewed entries).

Sub-pathway: L-tryptophan from chorismate
Step 1 of 5: anthranilate synthase (EC 4.1.3.27). Genes: trpE (HNQ67_000380, A0A7W8HVZ7)
  chorismate + L-glutamine = anthranilate + pyruvate + L-glutamate + H(+) [RHEA:21732]
Step 2 of 5: anthranilate phosphoribosyltransferase (EC 2.4.2.18). Genes: trpD (HNQ67_000377, A0A7W8MGD7)
  N-(5-phospho-beta-D-ribosyl)anthranilate + diphosphate = 5-phospho-alpha-D-ribose 1-diphosphate + anthranilate [RHEA:11768]
Step 3 of 5: phosphoribosylanthranilate isomerase (EC 5.3.1.24). Genes: trpF (HNQ67_001149, A0A7W8HXI0)
  N-(5-phospho-beta-D-ribosyl)anthranilate = 1-(2-carboxyphenylamino)-1-deoxy-D-ribulose 5-phosphate [RHEA:21540]
Step 4 of 5: indole-3-glycerol-phosphate synthase (EC 4.1.1.48). Genes: trpC (HNQ67_000376, A0A7W8MFG8)
  1-(2-carboxyphenylamino)-1-deoxy-D-ribulose 5-phosphate + H(+) = (1S,2R)-1-C-(indol-3-yl)glycerol 3-phosphate + CO2 + H2O [RHEA:23476]
Step 5 of 5: tryptophan synthase (EC 4.2.1.20). Genes: trpB (HNQ67_001148, A0A7W8HXA4), trpA (HNQ67_001146, A0A7W8HZ68)
  (1S,2R)-1-C-(indol-3-yl)glycerol 3-phosphate + L-serine = D-glyceraldehyde 3-phosphate + L-tryptophan + H2O [RHEA:10532]

Pathway: L-tryptophan biosynthesis (amino-acid biosynthesis) in Brevundimonas basaltis.
